One subsystem of 16bestgem Ascophyllum nodosum MALE, a genome-scale metabolic model of Ascophyllum nodosum: 4 reactions and 23 genes.

- D-glucopyranose + ATP => D-glucopyranose 6-phosphate + ADP + H+ in the cytosol. ATP:D-glucose 6-phosphotransferase, encoded by (A_nodosum_M_contig92_11_1) or (A_nodosum_M_contig653_23_1) or (A_nodosum_M_contig39_34_1) or (A_nodosum_M_contig1860_15_1) or (A_nodosum_M_contig3313_3_1 and A_nodosum_M_contig3313_2_1 and A_nodosum_M_contig995_11_4) or (A_nodosum_M_contig3313_2_1) or (A_nodosum_M_contig332_37_1).
- α-D-glucose 6-phosphate <=> β-D-fructofuranose 6-phosphate in the cytosol. beta-D-Glucose 6-phosphate ketol-isomerase, encoded by (A_nodosum_M_contig937_7_2) or (A_nodosum_M_contig136_22_3) or (A_nodosum_M_contig531_23_3) or (A_nodosum_M_contig937_7_2 and A_nodosum_M_contig136_22_3) or (A_nodosum_M_contig183_21_4).
- N-acetyl-D-glucosamine 6-phosphate <=> N-acetyl-α-D-glucosamine 1-phosphate in the cytosol. N-Acetyl-D-glucosamine 1-phosphate 1,6-phosphomutase, encoded by (A_nodosum_M_contig257_95_1) or (A_nodosum_M_contig552_38_2).
- UTP + N-acetyl-α-D-glucosamine 1-phosphate + H+ => UDP-N-acetyl-α-D-glucosamine + diphosphate in the cytosol. UTP:N-acetyl-alpha-D-glucosamine-1-phosphate uridylyltransferase, encoded by (A_nodosum_M_contig3084_1_4 and A_nodosum_M_contig926_2_1 and A_nodosum_M_contig5339_2_1) or (A_nodosum_M_contig161_13_4) or (A_nodosum_M_contig2453_12_1) or (A_nodosum_M_contig17_56_1) or (A_nodosum_M_contig4619_2_1) or (A_nodosum_M_contig3084_1_4 and A_nodosum_M_contig161_13_4 and A_nodosum_M_contig926_2_1 and A_nodosum_M_contig5339_2_1) or (A_nodosum_M_contig1167_18_2) or (A_nodosum_M_contig1036_40_1).

Genes: A_nodosum_M_contig92_11_1, A_nodosum_M_contig653_23_1, A_nodosum_M_contig39_34_1, A_nodosum_M_contig1860_15_1, A_nodosum_M_contig3313_3_1, A_nodosum_M_contig3313_2_1, A_nodosum_M_contig995_11_4, A_nodosum_M_contig332_37_1, A_nodosum_M_contig3084_1_4, A_nodosum_M_contig926_2_1, A_nodosum_M_contig5339_2_1, A_nodosum_M_contig161_13_4, A_nodosum_M_contig2453_12_1, A_nodosum_M_contig17_56_1, A_nodosum_M_contig4619_2_1, A_nodosum_M_contig1167_18_2, A_nodosum_M_contig1036_40_1, A_nodosum_M_contig937_7_2, A_nodosum_M_contig136_22_3, A_nodosum_M_contig531_23_3, A_nodosum_M_contig183_21_4, A_nodosum_M_contig257_95_1, A_nodosum_M_contig552_38_2

Subsystem: UDP-N-acetyl-D-galactosamine biosynthesis II